Organism: Desemzia incerta EGm139, genome GCF_030126965.1 (Bacilli); 4 of 7 orthologous groups of one pathway present.

- SsuD, Pyrimidine monooxygenase RutA (COG2141; EC 1.14.99.46): QNK01_RS00490 (WP_284029514.1, 313 aa), QNK01_RS04230 (WP_092480314.1, 330 aa), QNK01_RS06100 (WP_284028744.1, 352 aa)
- PncA, Ureidoacrylate amidohydrolase (COG1335; EC 3.5.1.110): QNK01_RS09235 (WP_284029127.1, 180 aa)
- RutF, NADH-flavin reductase (COG1853; EC 1.5.1.42): QNK01_RS00285 (WP_284029484.1, 207 aa)
- UraA, Xanthine/uracil permease (COG2233): QNK01_RS01655 (WP_230523834.1, 456 aa), QNK01_RS03205 (WP_284029855.1, 451 aa)
Not found in this genome: RidA (COG0251), NfnB (COG0778), YdfG (COG4221)

Pathway or system: Pyrimidine degradation.
